L-ascorbate biosynthesis in Trifolium medium

Class: Cofactor biosynthesis. Proteins placed by automatic annotation (unreviewed entries).

Member: L-gulonolactone oxidase (EC 1.1.3.8). Genes: A2U01_0003089 (A0A392M4F7)
  L-gulono-1,4-lactone + O2 = L-ascorbate + H2O2 + H(+) [RHEA:32363]
